One subsystem of EMBL GEMs Celeribacter baekdonensis DSM 27375, a genome-scale metabolic model of Celeribacter baekdonensis DSM 27375: 3 reactions and 3 genes.
The model file names no subsystems; reactions are grouped by the subsystem or pathway that their identifiers have in BiGG, VMH, KEGG or MetaCyc, so a group may be only a fragment of its pathway.

- AMP + Inorganic triphosphate ⇌ ADP + Diphosphate in the cytosol. Adenylate kinase (Inorganic triphosphate) (EC 2.7.4.3), encoded by BLT54_RS17685.
- ATP + Ammonium + UTP → ADP + CTP + 2 H+ + Phosphate in the cytosol. CTP synthase  NH3 (EC 6.3.4.2), encoded by BLT54_RS04975.
- H+ + H2O + 5-Methylcytosine ⇌ Ammonium + Thymine in the cytosol. 5-Methylcytosine aminohydrolase (EC 3.5.4.1), encoded by BLT54_RS03640.

Genes: BLT54_RS17685, BLT54_RS04975, BLT54_RS03640

Subsystem: Nucleotide Metabolism